Pentose and glucuronate interconversions in Penicillium freii
Subsystem of Pfreii (Penicillium-GEMs), a genome-scale metabolic model of Penicillium freii. It holds 3 reactions and 3 genes.
The model file names no subsystems; reactions are grouped by the subsystem or pathway that their identifiers have in BiGG, VMH, KEGG or MetaCyc, so a group may be only a fragment of its pathway.

- D-arabitol + NADP+ ⇌ H+ (PROTON_CCO-CYTOSOL) + D-xylulose + NADPH. no name RXN-7971, encoded by KUM64905.1 or KUM64882.1.
- aldehydo-D-galacturonate + H+ (PROTON_CCO-CYTOSOL) + NADH → aldehydo-L-galactonate + NAD+. no name ENZRXN-17738, encoded by KUM64074.1.
- NADP+ + D-arabitol ⇌ D-ribulose + H+ (PROTON_CCO-CYTOSOL) + NADPH. no name RXN-7972, encoded by KUM64882.1.